Organism: Mycolicibacterium aromaticivorans JS19b1 = JCM 16368. Proteins placed by automatic annotation (unreviewed entries).

Member: glycerol-3-phosphate dehydrogenase [NAD(P)(+)] (EC 1.1.1.94); glycerol-3-phosphate dehydrogenase (NAD(+)) (EC 1.1.1.8). Genes: gpsA (Y900_003745, A0A064CH61), gpsA (Y900_017230, A0A064CPI8)
  sn-glycerol 3-phosphate + NAD(+) = dihydroxyacetone phosphate + NADH + H(+) [RHEA:11092]
  sn-glycerol 3-phosphate + NADP(+) = dihydroxyacetone phosphate + NADPH + H(+) [RHEA:11096]

Pathway: glycerophospholipid metabolism (membrane lipid metabolism) in Mycolicibacterium aromaticivorans JS19b1 = JCM 16368.
